# Protein export - Streptobacillus moniliformis
KEGG pathway smf03060
Organism: Streptobacillus moniliformis (Prokaryotes > Bacteria > Fusobacteriota > Streptobacillus)
The steps and any description are KEGG's general ones. This genome's genes are matched to them by orthology.
Only part of this genome's gene assignments is listed here.
Class: Genetic Information Processing > Folding, sorting and degradation

The protein export is the active transport of proteins from the cytoplasm to the exterior of the cell, or to the periplasmic compartment in Gram-negative bacteria. The sec dependent pathway is the general protein export system that transports newly synthesized proteins into or across the cell membrane. The translocation channel is formed from a conserved trimeric membrane protein complex, called the Sec61/SecY complex. The twin-arginine translocation (Tat) pathway is another protein transport system that transports folded proteins in bacteria, archaea, and chloroplasts. Many Tat systems comprise three functionally different membrane proteins, TatA, TatB, and TatC, but TatA and TatE seem to have overlapping functions, with TatA having by far the more important role.

## Genes
- ffs (Smon_R0029): signal recognition particle 4.5S RNA [K01983]
- Smon_0623: preprotein translocase subunit SecA [K03070; EC 7.4.2.8]
- Smon_0519: preprotein translocase subunit SecE [K03073]
- Smon_0793: preprotein translocase subunit SecG [K03075]
- Smon_1265: preprotein translocase subunit SecY [K03076]
- Smon_1093: signal peptidase II [K03101; EC 3.4.23.36]
- Smon_1450: signal recognition particle subunit SRP54 [K03106; EC 3.6.5.4]
- Smon_0075: fused signal recognition particle receptor [K03110]
- Smon_0715: preprotein translocase subunit YajC [K03210]
- Smon_0095: YidC/Oxa1 family membrane protein insertase [K03217]
